Phosphate and sulfur in Vibrio natriegens NBRC 15636 = ATCC 14048 = DSM 759
Subsystem of model_violacein_fad (27410/group-assignment-2021-group_1_vibrio_natriegens_2021), a genome-scale metabolic model of Vibrio natriegens NBRC 15636 = ATCC 14048 = DSM 759. It holds 4 reactions and 1 gene.
The model file names no subsystems; reactions are grouped by the subsystem or pathway that their identifiers have in BiGG, VMH, KEGG or MetaCyc, so a group may be only a fragment of its pathway.

- Methanesulfonate + O2 + Flavin mononucleotide reduced → Formaldehyde + FMN + H+ + H2O + Sulfite in the cytosol. FmnRD dependent monooxygenase  methanesulfonate, no gene assigned.
- 4 H+ + 3 NADPH + Sulfite → 3 H2O + Hydrogen sulfide + 3 NADP+ in the cytosol. Sulfite reductase  NADPH2 (EC 1.8.1.2), encoded by WP_020333573.1.
- O2 + Flavin mononucleotide reduced + Hexanesulfonate → FMN + H+ + H2O + Sulfite + Hexanal in the cytosol. FMN dependent monooxygenase  hexanesulfonate, no gene assigned.
- O2 + Taurine + Flavin mononucleotide reduced → FMN + H+ + H2O + Sulfite + Aminoacetaldehyde in the cytosol. FMN dependent monooxygenase  taurine, no gene assigned.